Pathway: Selenocompound metabolism - Crossiella sp. CA-258035
KEGG pathway cros00450
Organism: Crossiella sp. CA-258035 (Prokaryotes > Bacteria > Actinomycetota > Crossiella)
Projected from a reference pathway through KEGG orthologs, so not all of it need apply to this organism.
Class: Metabolism > Metabolism of other amino acids

[Reactions]
* L-Selenocysteine => L-Alanine + Hydrogen selenide. L-Selenocysteine + Reduced acceptor <=> Hydrogen selenide + L-Alanine + Acceptor (R03599, EC 4.4.1.16). Catalysed by cysteine desulfurase / selenocysteine lyase: N8J89_14410, N8J89_18305.
* Hydrogen selenide => Selenophosphoric acid. ATP + Hydrogen selenide + H2O <=> AMP + Selenophosphoric acid + Orthophosphate (R03595, EC 2.7.9.3). Catalysed by selenide, water dikinase: selD (N8J89_04530).
* L-Seryl-tRNA(Sec) + Selenophosphoric acid => L-Selenocysteinyl-tRNA(Sec). L-Seryl-tRNA(Sec) + Selenophosphoric acid <=> L-Selenocysteinyl-tRNA(Sec) + Orthophosphate (R08219, EC 2.9.1.1). Catalysed by L-seryl-tRNA(Ser) seleniumtransferase: N8J89_13060, N8J89_26115, selA (N8J89_31555).
* Selenate => Adenylyl selenate. ATP + Selenate <=> Diphosphate + Adenylyl selenate (R04929, EC 2.7.7.4). Catalysed by sulfate adenylyltransferase subunit 1: N8J89_07445; sulfate adenylyltransferase subunit 2: N8J89_07450.
* Se-Methyl-L-selenocysteine => Methaneselenol. Se-Methyl-L-selenocysteine + H2O <=> Pyruvate + Ammonia + Methaneselenol (R09366, EC 4.4.1.1). Catalysed by cystathionine gamma-lyase: N8J89_34230.
* L-Selenocysteine => L-Selenocystathionine. O-Phosphorylhomoserine + L-Selenocysteine <=> L-Selenocystathionine + Orthophosphate (R04944, EC 2.5.1.48). Catalysed by cystathionine gamma-synthase: N8J89_37260.
* Selenohomocysteine => L-Selenomethionine. Selenohomocysteine + 5-Methyltetrahydropteroyltri-L-glutamate <=> L-Selenomethionine + Tetrahydropteroyltri-L-glutamate (R09365, EC 2.1.1.13, 2.1.1.14). Catalysed by 5-methyltetrahydrofolate--homocysteine methyltransferase: metH (N8J89_11735); 5-methyltetrahydropteroyltriglutamate--homocysteine methyltransferase: metE (N8J89_19465).
* L-Selenomethionine => Methaneselenol. L-Selenomethionine + H2O <=> Methaneselenol + Ammonia + 2-Oxobutanoate (R04770, EC 4.4.1.1, 4.4.1.11). Catalysed by cystathionine gamma-lyase: N8J89_34230; methionine-gamma-lyase: N8J89_13760, N8J89_29060.
* L-Selenomethionine => Selenomethionyl-tRNA(Met). ATP + L-Selenomethionine + tRNA(Met) <=> AMP + Diphosphate + Selenomethionyl-tRNA(Met) (R04773, EC 6.1.1.10). Catalysed by methionyl-tRNA synthetase: metG (N8J89_40555).
* L-Selenocysteine => L-Selenocystathionine. O-Succinyl-L-homoserine + L-Selenocysteine <=> L-Selenocystathionine + Succinate (R04946, EC 2.5.1.48). Catalysed by cystathionine gamma-synthase: N8J89_37260.
* Selenite => Hydrogen selenide. Hydrogen selenide + 3 NADP+ + 3 H2O <=> Selenite + 3 NADPH + 5 H+ (R03596, EC 1.8.1.9). Catalysed by thioredoxin reductase (NADPH): trxB (N8J89_11550), trxB (N8J89_41620).
* Methylselenic acid => Methaneselenol. 2 NADPH + 2 H+ + Methylselenic acid <=> 2 NADP+ + 2 H2O + Methaneselenol (R09372, EC 1.8.1.9). Catalysed by thioredoxin reductase (NADPH): trxB.
